Gut microbiome atlas model msp_0891, a genome-scale metabolic model of unclassified Ruminococcaceae (metagenomic species pangenome msp_0891): subsystems with one or two reactions
The model file names no subsystems; reactions are grouped by the subsystem or pathway that their identifiers have in BiGG, VMH, KEGG or MetaCyc, so a group may be only a fragment of its pathway.

(aminomethyl)phosphonate degradation
1. Pyrophosphate phosphohydrolase (rxn00001), EC 3.6.1.1
   H2O + PPi -> 2 Phosphate + 2 H+  (cytosol)

pyruvate fermentation to acetate and lactate I
1. pyruvate:NAD+ 2-oxidoreductase (CoA-acetylating) (rxn00154), EC 1.2.4.1, 1.8.1.4, 2.3.1.12, 1.2.1.51
   NAD + CoA + Pyruvate -> NADH + CO2 + Acetyl-CoA  (cytosol)

superoxide radicals degradation
1. Superoxide:superoxide oxidoreductase (rxn00206), EC 1.15.1.1
   2 O2- -> O2 + H2O2  (cytosol)

D-Alanine metabolism
1. L-Alanine racemase (rxn00283), EC 5.1.1.1
   L-Alanine <-> D-Alanine  (cytosol)
2. D-AlanineD-Alanine ligase (ADP-forming) (rxn00851), EC 6.3.2.4
   ATP + 2 D-Alanine -> ADP + Phosphate + H+ + Ala-Ala  (cytosol)

Lysine degradation
1. L-Lysine carboxy-lyase (rxn00322), EC 4.1.1.18
   L-Lysine + H+ -> CO2 + Cadaverine  (cytosol)
2. 5,10-Methylenetetrahydrofolate:glycine hydroxymethyltransferase (rxn02351), EC 2.1.2.1, 4.1.2.-
   Glycine + 4-Trimethylammoniobutanal <-> 3-Hydroxy-N6,N6,N6-trimethyl-L-lysine  (cytosol)

S-methyl-5-thio-alpha-D-ribose 1-phosphate degradation II
1. O-Acetyl-L-homoserine acetate-lyase (adding methanethiol) (rxn00453), EC 2.5.1.49, 4.2.99.10
   MTTL + O-Acetyl-L-homoserine -> Acetate + L-Methionine + H+  (cytosol)

sorbitol biosynthesis II
1. D-Glucose:D-fructose oxidoreductase (rxn00633), EC 1.1.99.28
   D-Glucose + D-Fructose -> Gluconolactone + Sorbitol  (cytosol)

beta-alanine biosynthesis II
1. Propanoate:CoA ligase (AMP-forming) (rxn00674), EC 6.2.1.17, 6.2.1.1
   ATP + CoA + H+ + Propionate -> PPi + AMP + Propionyl-CoA  (cytosol)

Carbon fixation in photosynthetic organisms
1. D-Fructose 6-phosphate:D-glyceraldehyde-3-phosphate glycolaldehyde (rxn00785), EC 2.2.1.1
   D-fructose-6-phosphate + Glyceraldehyde3-phosphate <-> D-Xylulose5-phosphate + D-Erythrose4-phosphate  (cytosol)
2. Sedoheptulose 1,7-bisphosphate D-glyceraldehyde-3-phosphate-lyase (rxn01334), EC 4.1.2.13
   Sedoheptulose 1,7-bisphosphate <-> Glycerone-phosphate + D-Erythrose4-phosphate  (cytosol)

Aminobenzoate degradation
1. 4-Hydroxybenzoate carboxy-lyase (rxn00921), EC 4.1.1.61
   H+ + 4-Hydroxybenzoate -> CO2 + Phenol  (cytosol)

Fatty acid elongation
1. Palmitoyl-CoA hydrolase (rxn00943), EC 3.1.2.2, 3.1.2.22
   H2O + Palmitoyl-CoA -> CoA + H+ + Palmitate  (cytosol)

succinoglycan biosynthesis
1. UDP galactose:undecaprenyl-phosphate galactose phosphotransferase (rxn01119), EC 2.7.8.6
   UDP-galactose + Undecaprenylphosphate <-> UMP + alpha-D-Galactosyl-diphosphoundecaprenol  (cytosol)

L-idonate degradation
1. D-Gluconate:NAD+ 5-oxidoreductase (rxn01276), EC 1.1.1.69
   NADH + H+ + 5-Dehydrogluconate -> NAD + GLCN  (cytosol)
2. D-Gluconate:NADP+ 5-oxidoreductase (rxn01278), EC 1.1.1.69
   NADPH + H+ + 5-Dehydrogluconate -> NADP + GLCN  (cytosol)

sedoheptulose bisphosphate bypass
1. ATP:Sedoheptulose 7-phosphate 1-phosphotransferase (rxn01343), EC 2.7.1.11
   ATP + Sedoheptulose7-phosphate -> ADP + Sedoheptulose 1,7-bisphosphate  (cytosol)

L-lysine biosynthesis I
1. L-Aspartate-4-semialdehyde hydro-lyase (adding pyruvate and (rxn01644), EC 4.2.1.52
   Pyruvate + L-Aspartate4-semialdehyde -> 2 H2O + H+ + Dihydrodipicolinate  (cytosol)

Isoquinoline alkaloid biosynthesis
1. Monophenol,L-dopa:oxygen oxidoreductase (rxn01716), EC 1.14.13.-, 1.14.18.1
   NADH + O2 + H+ + Tyramine -> H2O + NAD + Dopamine  (cytosol)

phenylmercury acetate degradation
1. Hg:NADP+ oxidoreductase (rxn02021), EC 1.16.1.1
   NADP + Hg -> NADPH + H+ + Hg2+  (cytosol)

methylglyoxal degradation VI
1. (R)-Propane-1,2-diol:NAD+ oxidoreductase (rxn02209), EC 1.1.1.77
   NADH + H+ + D-Lactaldehyde -> NAD + (R)-1,2-Propanediol  (cytosol)

superpathway of seleno-compound metabolism
1. O3-Acetyl-L-serine acetate-lyase (adding hydrogen sulfide) (rxn02571), EC 2.5.1.47
   O-Acetyl-L-serine + Selenide <-> Acetate + H+ + Selenocysteine  (cytosol)

Caprolactam degradation
1. epsilon-Caprolactone lactonohydrolase (rxn02663), EC 3.1.1.17
   H2O + 2-Oxepanone -> H+ + 6-Hydroxyhexanoate  (cytosol)

D-Arginine and D-ornithine metabolism
1. D-threo-2,4-diaminopentanoate:NADP+ oxidoreductase(phosphorylating) (rxn02931), EC 1.2.1.12, 1.4.1.12
   H2O + NADP + 2,4-Diaminopentanoate <-> NADPH + NH3 + H+ + 2-Amino-4-oxopentanoate  (cytosol)

enterobacterial common antigen biosynthesis
1. dTDP-4-amino-4,6-dideoxy-D-galactose:2-oxoglutarate aminotransferase (rxn03066), EC 2.6.1.59, 2.6.1.33
   2-Oxoglutarate + dTDP-4-amino-4,6-dideoxy-D-galactose -> L-Glutamate + dTDP-4-oxo-6-deoxy-D-glucose  (cytosol)
2. UDP-N-acetylglucosamine:undecaprenylphosphate N-acetylglucosamine -1-phosphate transferase (rxn08040), EC 2.7.8.33
   UDP-N-acetylglucosamine + Undecaprenylphosphate <-> UMP + Undecaprenyl diphospho N-acetyl-glucosamine  (cytosol)

lactose degradation II
1. 3-Ketolactose galactohydrolase (rxn03273), EC 3.2.1.23
   H2O + 3-Ketolactose -> beta-D-Glucose + 3-Keto-beta-D-galactose  (cytosol)

acetyl-CoA fermentation to butanoate II
1. (S)-3-Hydroxybutanoyl-CoA:NADP+ oxidoreductase (rxn03861), EC 1.1.1.157
   NADPH + H+ + Acetoacetyl-CoA -> NADP + 3-Hydroxybutanoyl-CoA  (cytosol)

Butirosin and neomycin biosynthesis
1. FMNH2:NAD+ oxidoreductase (rxn03974), EC 1.5.1.29
   NADH + FMN + H+ -> NAD + FMNH2  (cytosol)
2. FMNH2:NADP+ oxidoreductase (rxn03975), EC 1.5.1.29
   NADPH + FMN + H+ -> NADP + FMNH2  (cytosol)

Biosynthesis of ansamycins
1. sedoheptulose-7-phosphate:D-glyceraldehyde-3-phosphate (rxn04443), EC 2.2.1.1
   ribose-5-phosphate + Aminofructose 6-phosphate -> Sedoheptulose7-phosphate + Iminoerythrose 4-phosphate  (cytosol)
2. rxn04447
   NADH + H+ + UDP-3-ketoglucose -> NAD + UDP-glucose  (cytosol)

Naphthalene degradation
1. alcohol:NAD+ oxidoreductase (rxn04726), EC 1.1.1.1
   NADH + H+ + 1-Naphthaldehyde -> NAD + 1-Naphthalenemethanol  (cytosol)
2. alcohol:NAD+ oxidoreductase (rxn04736), EC 1.1.1.1
   NADH + H+ + 2-Naphthaldehyde -> NAD + (2-Naphthyl)methanol  (cytosol)

Metabolism of xenobiotics by cytochrome P450
1. 1,2-Dihydronaphthalene-1,2-diol dehydrogenase (rxn04822), EC 1.3.1.20
   NADP + 1,2-Dihydronaphthalene-1,2-diol -> NADPH + H+ + 1,2-Naphthalenediol  (cytosol)

glycine betaine biosynthesis IV (from glycine)
1. S-adenosyl-L-methionine:sarcosine N-methyltransferase (rxn05010), EC 2.1.1.156, 2.1.1.157
   S-Adenosyl-L-methionine + Sarcosine -> S-Adenosyl-homocysteine + H+ + Dimethylglycine  (cytosol)

long-chain fatty acid activation
1. fatty-acid--CoA ligase (tetradecanoate) (rxn05736), EC 6.2.1.3
   ATP + CoA + H+ + Myristic acid -> PPi + AMP + Myristoyl-CoA  (cytosol)

Fatty Acid Degradation
1. primary_alcohol:NAD+ oxidoreductase (rxn05871), EC 1.1.1.1, 1.1.1.71
   NADH + H+ + RCHO -> NAD + 1-Alcohol  (cytosol)
2. Rubredoxin:NAD+ oxidoreductase (rxn06071), EC 1.18.1.1, 1.18.1.4
   NAD + Reduced rubredoxin <-> NADH + H+ + Oxidized rubredoxin  (cytosol)

N-Glycan biosynthesis
1. GDPmannose:dolichyl-phosphate O-beta-D-mannosyltransferase (rxn05918), EC 2.4.1.83
   GDP-mannose + Dolichyl phosphate <-> GDP + Dolichyl phosphate D-mannose  (cytosol)

S-adenosyl-L-methionine cycle I
1. S-(5-deoxy-D-ribos-5-yl)-L-homocysteine homocysteine-lyase (rxn05958), EC 4.4.1.21
   S-Ribosylhomocysteine -> Homocysteine + 4-5-dihydroxy-2-3-pentanedione  (cytosol)

Ether lipid metabolism
1. rxn06663, EC 1.1.1.101
   NADPH + H+ + O-Alkylglycerone phosphate -> NADP + 1-Alkyl-sn-glycero-3-phosphate  (cytosol)
2. Acetyl-CoA:1-alkyl-sn-glycero-3-phosphate 2-O-acetyltransferase (rxn06664), EC 2.3.1.51
   Acyl-CoA + 1-Alkyl-sn-glycero-3-phosphate -> CoA + 2-Acyl-1-alkyl-sn-glycero-3-phosphate  (cytosol)

Glycosphingolipid biosynthesis - ganglio series
1. N-Acetyl-D-galactosaminyl-(N-acetylneuraminyl)-D-galactosyl-D- (rxn06737), EC 3.2.1.52
   H2O + GM2 -> N-Acetyl-D-chondrosamine + GM3  (cytosol)

Penicillin and cephalosporin biosynthesis
1. Penicillin hydrolase (rxn07099), EC 3.5.2.6
   H2O + Penam -> H+ + Penicilloic acid  (cytosol)

UREA CYCLE
1. rxn07456, EC 6.3.5.5
   2 ATP + NH3 + H2CO3 -> 2 ADP + Phosphate + H+ + Carbamoylphosphate  (cytosol)

vancomycin resistance I
1. D-Ala-D-Ala dipeptidase (rxn07466), EC 3.4.13.22, 3.4.17.14
   H2O + Ala-Ala <-> 2 D-Alanine  (cytosol)

superpathway of cytosolic glycolysis (plants), pyruvate dehydrogenase and TCA cycle
1. 2-Oxogluterate dehydrogenase (rxn08094), EC 1.2.4.2, 1.8.1.4, 2.3.1.61
   NAD + CoA + 2-Oxoglutarate -> NADH + CO2 + Succinyl-CoA  (cytosol)

superpathway of phospholipid biosynthesis I (bacteria)
1. stearoyl-glycerol-3-phosphate O-acyltransferase (rxn10204), EC 2.3.1.15
   Glycerol-3-phosphate + strcoa -> CoA + 1-octadecanoyl-sn-glycerol 3-phosphate  (cytosol)

1,5-anhydrofructose degradation
1. 1,5-anhydro-D-mannitol:NADP+ oxidoreductase (rxn11728), EC 1.1.1.292
   NADPH + H+ + 1,5-Anhydro-D-fructose -> NADP + 1,5-Anhydro-D-mannitol  (cytosol)

Retinol metabolism
1. retinol: NADP+ oxidoreductase (rxn11890), EC 1.1.1.-, 1.1.1.300
   NADPH + H+ + Retinal -> NADP + Retinol  (cytosol)
2. rxn11894, EC 1.1.1.-
   NADP + 9-cis-Retinol <-> NADPH + H+ + 9-cis-Retinal  (cytosol)

sulfide oxidation III (persulfide dioxygenase)
1. S-sulfanylglutathione:oxygen oxidoreductase (rxn14050), EC 1.13.11.18
   H2O + O2 + S-Sulfanylglutathione -> GSH + Sulfite  (cytosol)

Chloroalkane and chloroalkene degradation
1. trans-3-Chloro-2-propene-1-ol:NAD+ oxidoreductase (rxn14054), EC 1.1.1.1
   NAD + trans-3-Chloro-2-propene-1-ol <-> NADH + H+ + 3-Chloroallyl aldehyde  (cytosol)
2. cis-3-Chloro-2-propene-1-ol:NAD+ oxidoreductase (rxn14089), EC 1.1.1.1
   NAD + cis-3-Chloro-2-propene-1-ol <-> NADH + H+ + cis-3-Chloroallyl aldehyde  (cytosol)

Polyketide sugar unit biosynthesis
1. dTDP-4-oxo-2,6-dideoxy-D-glucose:NADP+ 3-oxidoreductase (rxn14275), EC 1.1.1.-
   NADPH + H+ + dTDP-3,4-dioxo-2,6-dideoxy-D-glucose <-> NADP + dTDP-4-oxo-2,6-dideoxy-D-glucose  (cytosol)

ATP biosynthesis
1. ATP synthase (four protons for one ATP) (periplasm) (rxn08173), EC 3.6.3.14, 7.1.2.2
   ADP [cytosol] + Phosphate [cytosol] + 4 H+ [extracellularC] -> H2O [cytosol] + ATP [cytosol] + 3 H+ [cytosol]

L-leucine degradation I
1. 4-Methyl-2-oxopentanoate:NAD+ oxidoreductase (rxn01207_1), EC 1.2.1.25
   ADP + Phosphate + Isovaleryl-CoA -> ATP + CoA + Isovaleric acid  (cytosol)